EMBL GEMs Couchioplanes caeruleus subsp caeruleus DSM 43634: Transport, Outer Membrane Porin
Organism: Couchioplanes caeruleus subsp caeruleus DSM 43634
62 reactions and 1 gene.
The model file names no subsystems; reactions are grouped by the subsystem or pathway that their identifiers have in BiGG, VMH, KEGG or MetaCyc, so a group may be only a fragment of its pathway.

reaction | equation | compartment | EC | gene rule | PMID
23CAMPtex: 23cAMP transport via diffusion (extracellular to periplasm) | 2',3'-Cyclic AMP [extracellular space] ⇌ 2',3'-Cyclic AMP [periplasm] | several | - | - | -
23CCMPtex: 23cCMP transport via diffusion (extracellular to periplasm) | 2',3'-Cyclic CMP [extracellular space] ⇌ 2',3'-Cyclic CMP [periplasm] | several | - | - | -
23CGMPtex: 23cGMP transport via diffusion (extracellular to periplasm) | 2',3'-Cyclic GMP [extracellular space] ⇌ 2',3'-Cyclic GMP [periplasm] | several | - | - | -
23CUMPtex: 23cUMP transport via diffusion (extracellular to periplasm) | 2',3'-Cyclic UMP [extracellular space] ⇌ 2',3'-Cyclic UMP [periplasm] | several | - | - | -
3hoxpactex: 3 hydroxyphenylacetic acid transport via diffusion extracellular to periplasm | 3 Hydroxyphenylacetic acid [extracellular space] ⇌ 3 Hydroxyphenylacetic acid [periplasm] | several | - | WP_071806357.1 | -
AGMtex: Agmatine transport via diffusion (extracellular to periplasm) | Agmatine [extracellular space] ⇌ Agmatine [periplasm] | several | - | - | -
ALAALAtex: D-alanyl-D-alanine (DalaDala) transport via diffusion (extracellular to periplasm) | D-Alanyl-D-alanine [extracellular space] ⇌ D-Alanyl-D-alanine [periplasm] | several | - | - | -
AMPtex: AMP transport via diffusion (extracellular to periplasm) | AMP [extracellular space] ⇌ AMP [periplasm] | several | - | - | -
ANHGMtex: GlcNAc-anhMurNAc transport via diffusion (extracellular to periplasm) | N-Acetyl-D-glucosamine(anhydrous)N-Acetylmuramic acid [extracellular space] ⇌ N-Acetyl-D-glucosamine(anhydrous)N-Acetylmuramic acid [periplasm] | several | - | - | -
ARBtex: L-arabinose transport via diffusion (extracellular to periplasm) | L-Arabinose [extracellular space] ⇌ L-Arabinose [periplasm] | several | - | - | -
ASNtex: L-asparagine transport via diffusion (extracellular to periplasm) | L-Asparagine [extracellular space] ⇌ L-Asparagine [periplasm] | several | - | - | -
BUTSO3tex: Butanesulfonate transport via diffusion (extracellular to periplasm) | Butanesulfonate [extracellular space] ⇌ Butanesulfonate [periplasm] | several | - | - | -
CA2tex: Calcium (Ca+2) transport via diffusion (extracellular to periplasm) | Calcium [extracellular space] ⇌ Calcium [periplasm] | several | 3.6.3.8 | - | -
CLBtex: Cellobiose transport transport via diffusion extracellular to periplasm | Cellobiose [extracellular space] ⇌ Cellobiose [periplasm] | several | - | WP_071806357.1 | -
CLBtpp: Cellobiose transport via permease | Cellobiose [periplasm] → Cellobiose [cytosol] | several | - | - | -
CMPtex: CMP transport via diffusion (extracellular to periplasm) | CMP [extracellular space] ⇌ CMP [periplasm] | several | - | - | -
COBALT2tex: Cobalt (Co+2) transport via diffusion (extracellular to periplasm) | Co2+ [extracellular space] ⇌ Co2+ [periplasm] | several | - | - | -
CUtex: Copper (Cu+1) transport via diffusion (extracellular to periplasm) | Cu+ [extracellular space] ⇌ Cu+ [periplasm] | several | - | - | -
DAMPtex: DAMP transport via diffusion (extracellular to periplasm) | DAMP [extracellular space] ⇌ DAMP [periplasm] | several | - | - | -
DARBtex: D-arabinose transport via diffusion (extracellular to periplasm) | D Arabinose [extracellular space] ⇌ D Arabinose [periplasm] | several | - | WP_071806357.1 | -
DCAtex: Decanoate transport via diffusion (extracellular to periplasm) | Decanoate (n-C10:0) [extracellular space] ⇌ Decanoate (n-C10:0) [periplasm] | several | - | - | -
DCMPtex: DCMP transport via diffusion (extracellular to periplasm) | DCMP [extracellular space] ⇌ DCMP [periplasm] | several | - | - | -
DGMPtex: DGMP transport via diffusion (extracellular to periplasm) | DGMP [extracellular space] ⇌ DGMP [periplasm] | several | - | - | -
DGSNtex: Deoxyguanosine transport via diffusion (extracellular to periplasm) | Deoxyguanosine [extracellular space] ⇌ Deoxyguanosine [periplasm] | several | - | - | -
D_LACtex: D-lactate transport via diffusion (extracellular to periplasm) | D-Lactate [extracellular space] ⇌ D-Lactate [periplasm] | several | - | - | -
DTMPtex: DTMP transport via diffusion (extracellular to periplasm) | DTMP [extracellular space] ⇌ DTMP [periplasm] | several | - | - | -
ETHSO3tex: Ethanesulfonate transport via diffusion (extracellular to periplasm) | Ethanesulfonate [extracellular space] ⇌ Ethanesulfonate [periplasm] | several | - | - | -
FE2tex: Iron (II) transport via diffusion (extracellular to periplasm) | Fe2+ [extracellular space] ⇌ Fe2+ [periplasm] | several | - | - | -
G3PEtex: Glycero-3-phosphoethanolamine transport via diffusion (extracellular to periplasm) | Sn-Glycero-3-phosphoethanolamine [extracellular space] ⇌ Sn-Glycero-3-phosphoethanolamine [periplasm] | several | - | - | -
GLCtex: Glucose transport via diffusion (extracellular to periplasm) | D-Glucose [extracellular space] ⇌ D-Glucose [periplasm] | several | - | - | -
GLCURtex: D-glucuronat transport via diffusion (extracellular to periplasm) | D-Glucuronate [extracellular space] ⇌ D-Glucuronate [periplasm] | several | - | - | -
GLNtex: L-glutamine transport via diffusion (extracellular to periplasm) | L-Glutamine [extracellular space] ⇌ L-Glutamine [periplasm] | several | - | - | -
GLUtex: L-glutamate transport via diffusion (extracellular to periplasm) | L-Glutamate [extracellular space] ⇌ L-Glutamate [periplasm] | several | - | - | -
GLYALDtex: Glyceraldehyde transport via diffusion (extracellular to periplasm) | D-Glyceraldehyde [extracellular space] ⇌ D-Glyceraldehyde [periplasm] | several | - | - | -
GLYCAtex: D-glycerate transport via diffusion (extracellular to periplasm) | (R)-Glycerate [extracellular space] ⇌ (R)-Glycerate [periplasm] | several | - | - | -
GMPtex: GMP transport via diffusion (extracellular to periplasm) | GMP [extracellular space] ⇌ GMP [periplasm] | several | - | - | -
GSNtex: Guanosine transport via diffusion (extracellular to periplasm) | Guanosine [extracellular space] ⇌ Guanosine [periplasm] | several | - | - | -
GTHRDtex: Glutathione transport via diffusion (extracellular to periplasm) | Reduced glutathione [extracellular space] ⇌ Reduced glutathione [periplasm] | several | - | - | -
H2Otex: H2O transport via diffusion (extracellular to periplasm) | H2O [extracellular space] ⇌ H2O [periplasm] | several | - | none (spontaneous) | -
HIStex: L-histidine transport via diffusion (extracellular to periplasm) | L-Histidine [extracellular space] ⇌ L-Histidine [periplasm] | several | - | - | -
ILEtex: L-isoleucine transport via diffusion (extracellular to periplasm) | L-Isoleucine [extracellular space] ⇌ L-Isoleucine [periplasm] | several | - | - | -
IMPtex: IMP transport via diffusion (extracellular to periplasm) | IMP [extracellular space] ⇌ IMP [periplasm] | several | - | - | -
ISETACtex: Isethionate transport via diffusion (extracellular to periplasm) | Isethionic acid [extracellular space] ⇌ Isethionic acid [periplasm] | several | - | - | -
LEUtex: L-leucine transport via diffusion (extracellular to periplasm) | L-Leucine [extracellular space] ⇌ L-Leucine [periplasm] | several | - | - | -
MG2tex: Magnesium (Mg+2) transport via diffusion (extracellular to periplasm) | Magnesium [extracellular space] ⇌ Magnesium [periplasm] | several | - | - | -
MSO3tex: Methanesulfonate transport via diffusion (extracellular to periplasm) | Methanesulfonate [extracellular space] ⇌ Methanesulfonate [periplasm] | several | - | - | -
NH4tex: Ammonia transport via diffusion (extracellular to periplasm) | Ammonium [extracellular space] ⇌ Ammonium [periplasm] | several | - | none (spontaneous) | -
OCTAtex: Octanoate transport via diffusion (extracellular to periplasm) | Octanoate (n-C8:0) [extracellular space] ⇌ Octanoate (n-C8:0) [periplasm] | several | - | - | -
PPAtex: Propionate transport via diffusion | Propionate (n-C3:0) [extracellular space] ⇌ Propionate (n-C3:0) [periplasm] | several | - | - | -
PROGLYtex: L-Prolinylglycine transport via diffusion (extracellular to periplasm) | L-Prolinylglycine [extracellular space] ⇌ L-Prolinylglycine [periplasm] | several | - | - | -
PTRCtex: Putrescine transport via diffusion (extracellular to periplasm) | Putrescine [extracellular space] ⇌ Putrescine [periplasm] | several | - | - | -
RIBtex: Ribose transport via diffusion (extracellular to periplasm) | D-Ribose [extracellular space] ⇌ D-Ribose [periplasm] | several | - | - | -
SALCNtex: Salicin transport transport via diffusion extracellular to periplasm | Salicin [extracellular space] ⇌ Salicin [periplasm] | several | - | WP_071806357.1 | -
SPMDtex: Spermidine transport via diffusion (extracellular to periplasm) | Spermidine [extracellular space] ⇌ Spermidine [periplasm] | several | - | - | -
SUCRtex: Sucrose transport transport via diffusion (extracellular to periplasm) | Sucrose [extracellular space] ⇌ Sucrose [periplasm] | several | - | - | -
SULFACtex: Sulfoaceate transport via diffusion (extracellular to periplasm) | Sulfoacetate [extracellular space] ⇌ Sulfoacetate [periplasm] | several | - | - | -
TARTRDtex: D-tartrate transport via diffusion (extracellular to periplasm) | D-tartrate [extracellular space] ⇌ D-tartrate [periplasm] | several | - | - | -
TAURtex: Taurine transport via diffusion (extracellular to periplasm) | Taurine [extracellular space] ⇌ Taurine [periplasm] | several | - | - | -
UMPtex: UMP transport via diffusion (extracellular to periplasm) | UMP [extracellular space] ⇌ UMP [periplasm] | several | - | - | -
VALtex: L-valine transport via diffusion (extracellular to periplasm) | L-Valine [extracellular space] ⇌ L-Valine [periplasm] | several | - | - | -
XMPtex: XMP transport via diffusion (extracellular to periplasm) | Xanthosine 5'-phosphate [extracellular space] ⇌ Xanthosine 5'-phosphate [periplasm] | several | - | - | -
XTSNtex: Xanthosine transport via diffusion (extracellular to periplasm) | Xanthosine [extracellular space] ⇌ Xanthosine [periplasm] | several | - | - | -